7,8-dihydroneopterin triphosphate biosynthesis in Domibacillus iocasae

Class: Cofactor biosynthesis. Proteins placed by automatic annotation (unreviewed entries).

Sub-pathway: 7,8-dihydroneopterin triphosphate from GTP
Step 1 of 1: GTP cyclohydrolase I (EC 3.5.4.16). Genes: folE (BA724_09405, A0A1E7DN29)
  GTP + H2O = 7,8-dihydroneopterin 3'-triphosphate + formate + H(+) [RHEA:17473]
